A KEGG organism pathway
Organism: Terriglobus saanensis (Prokaryotes > Bacteria > Acidobacteriota > Terriglobus)
Genes are placed on KEGG's reference pathway by orthology. The organism may not use every step.

[Reaction sequence 1]
1) Acetyl-[acyl-carrier protein] + Malonyl-[acyl-carrier protein] => Acetoacetyl-[acp]. Acetyl-[acyl-carrier protein] + Malonyl-[acyl-carrier protein] <=> Acetoacetyl-[acp] + CO2 + Acyl-carrier protein (R04355, EC 2.3.1.179). Catalysed by 3-oxoacyl-[acyl-carrier-protein] synthase II: AciPR4_0288, AciPR4_2110.
2) Acetoacetyl-[acp] <=> (3R)-3-Hydroxybutanoyl-[acyl-carrier protein]. (3R)-3-Hydroxybutanoyl-[acyl-carrier protein] + NADP+ <=> Acetoacetyl-[acp] + NADPH + H+ (R04533, EC 1.1.1.100). Catalysed by 3-oxoacyl-[acyl-carrier protein] reductase: AciPR4_0400, AciPR4_0689, AciPR4_3005, AciPR4_3686, AciPR4_3938, AciPR4_4140.
3) (3R)-3-Hydroxybutanoyl-[acyl-carrier protein] <=> But-2-enoyl-[acyl-carrier protein]. (3R)-3-Hydroxybutanoyl-[acyl-carrier protein] <=> But-2-enoyl-[acyl-carrier protein] + H2O (R04428, EC 4.2.1.59). Catalysed by 3-hydroxyacyl-[acyl-carrier-protein] dehydratase: AciPR4_3684.
4) But-2-enoyl-[acyl-carrier protein] <=> Butyryl-[acp]. Butyryl-[acp] + NAD+ <=> But-2-enoyl-[acyl-carrier protein] + NADH + H+ (R04429, EC 1.3.1.9). Catalysed by enoyl-[acyl-carrier protein] reductase I: AciPR4_0933. Alternatively: Butyryl-[acp] + NADP+ <=> But-2-enoyl-[acyl-carrier protein] + NADPH + H+ (R04430, EC 1.3.1.10). Catalysed by enoyl-[acyl-carrier protein] reductase I: AciPR4_0933.
5) Butyryl-[acp] + Malonyl-[acyl-carrier protein] => 3-Oxohexanoyl-[acp]. Butyryl-[acp] + Malonyl-[acyl-carrier protein] <=> 3-Oxohexanoyl-[acp] + CO2 + Acyl-carrier protein (R04952, EC 2.3.1.179). Catalysed by 3-oxoacyl-[acyl-carrier-protein] synthase II: AciPR4_0288, AciPR4_2110.
6) 3-Oxohexanoyl-[acp] <=> (3R)-3-Hydroxyhexanoyl-[acyl-carrier protein]. (3R)-3-Hydroxyhexanoyl-[acyl-carrier protein] + NADP+ <=> 3-Oxohexanoyl-[acp] + NADPH + H+ (R04953, EC 1.1.1.100). Catalysed by 3-oxoacyl-[acyl-carrier protein] reductase: AciPR4_0400, AciPR4_0689, AciPR4_3005, AciPR4_3686, AciPR4_3938, AciPR4_4140.
7) (3R)-3-Hydroxyhexanoyl-[acyl-carrier protein] <=> trans-Hex-2-enoyl-[acp]. (3R)-3-Hydroxyhexanoyl-[acyl-carrier protein] <=> trans-Hex-2-enoyl-[acp] + H2O (R04954, EC 4.2.1.59). Catalysed by 3-hydroxyacyl-[acyl-carrier-protein] dehydratase: AciPR4_3684.
8) trans-Hex-2-enoyl-[acp] <=> Hexanoyl-[acp]. Hexanoyl-[acp] + NAD+ <=> trans-Hex-2-enoyl-[acp] + NADH + H+ (R04955, EC 1.3.1.9). Catalysed by enoyl-[acyl-carrier protein] reductase I: AciPR4_0933. Alternatively: Hexanoyl-[acp] + NADP+ <=> trans-Hex-2-enoyl-[acp] + NADPH + H+ (R04956, EC 1.3.1.10). Catalysed by enoyl-[acyl-carrier protein] reductase I: AciPR4_0933.
9) Hexanoyl-[acp] + Malonyl-[acyl-carrier protein] => 3-Oxooctanoyl-[acp]. Hexanoyl-[acp] + Malonyl-[acyl-carrier protein] <=> 3-Oxooctanoyl-[acp] + CO2 + Acyl-carrier protein (R04957, EC 2.3.1.179). Catalysed by 3-oxoacyl-[acyl-carrier-protein] synthase II: AciPR4_0288, AciPR4_2110.
10) 3-Oxooctanoyl-[acp] <=> (3R)-3-Hydroxyoctanoyl-[acyl-carrier protein]. (3R)-3-Hydroxyoctanoyl-[acyl-carrier protein] + NADP+ <=> 3-Oxooctanoyl-[acp] + NADPH + H+ (R04536, EC 1.1.1.100). Catalysed by 3-oxoacyl-[acyl-carrier protein] reductase: AciPR4_0400, AciPR4_0689, AciPR4_3005, AciPR4_3686, AciPR4_3938, AciPR4_4140.
11) (3R)-3-Hydroxyoctanoyl-[acyl-carrier protein] <=> trans-Oct-2-enoyl-[acp]. (3R)-3-Hydroxyoctanoyl-[acyl-carrier protein] <=> trans-Oct-2-enoyl-[acp] + H2O (R04537, EC 4.2.1.59). Catalysed by 3-hydroxyacyl-[acyl-carrier-protein] dehydratase: AciPR4_3684.
12) trans-Oct-2-enoyl-[acp] <=> Octanoyl-[acp]. Octanoyl-[acp] + NAD+ <=> trans-Oct-2-enoyl-[acp] + NADH + H+ (R04958, EC 1.3.1.9). Catalysed by enoyl-[acyl-carrier protein] reductase I: AciPR4_0933. Alternatively: Octanoyl-[acp] + NADP+ <=> trans-Oct-2-enoyl-[acp] + NADPH + H+ (R04959, EC 1.3.1.10). Catalysed by enoyl-[acyl-carrier protein] reductase I: AciPR4_0933.
13) Octanoyl-[acp] + Malonyl-[acyl-carrier protein] => 3-Oxodecanoyl-[acp]. Octanoyl-[acp] + Malonyl-[acyl-carrier protein] <=> 3-Oxodecanoyl-[acp] + CO2 + Acyl-carrier protein (R04960, EC 2.3.1.179). Catalysed by 3-oxoacyl-[acyl-carrier-protein] synthase II: AciPR4_0288, AciPR4_2110.
14) 3-Oxodecanoyl-[acp] <=> (3R)-3-Hydroxydecanoyl-[acyl-carrier protein]. (3R)-3-Hydroxydecanoyl-[acyl-carrier protein] + NADP+ <=> 3-Oxodecanoyl-[acp] + NADPH (R04534, EC 1.1.1.100). Catalysed by 3-oxoacyl-[acyl-carrier protein] reductase: AciPR4_0400, AciPR4_0689, AciPR4_3005, AciPR4_3686, AciPR4_3938, AciPR4_4140.
15) (3R)-3-Hydroxydecanoyl-[acyl-carrier protein] <=> trans-Dec-2-enoyl-[acp]. (3R)-3-Hydroxydecanoyl-[acyl-carrier protein] <=> trans-Dec-2-enoyl-[acp] + H2O (R04535, EC 4.2.1.59). Catalysed by 3-hydroxyacyl-[acyl-carrier-protein] dehydratase: AciPR4_3684.
16) trans-Dec-2-enoyl-[acp] <=> Decanoyl-[acp]. Decanoyl-[acp] + NAD+ <=> trans-Dec-2-enoyl-[acp] + NADH + H+ (R04961, EC 1.3.1.9). Catalysed by enoyl-[acyl-carrier protein] reductase I: AciPR4_0933. Alternatively: Decanoyl-[acp] + NADP+ <=> trans-Dec-2-enoyl-[acp] + NADPH + H+ (R04962, EC 1.3.1.10). Catalysed by enoyl-[acyl-carrier protein] reductase I: AciPR4_0933.
17) Decanoyl-[acp] + Malonyl-[acyl-carrier protein] => 3-Oxododecanoyl-[acp]. Decanoyl-[acp] + Malonyl-[acyl-carrier protein] <=> 3-Oxododecanoyl-[acp] + CO2 + Acyl-carrier protein (R04963, EC 2.3.1.179). Catalysed by 3-oxoacyl-[acyl-carrier-protein] synthase II: AciPR4_0288, AciPR4_2110.
18) 3-Oxododecanoyl-[acp] <=> (3R)-3-Hydroxydodecanoyl-[acyl-carrier protein]. (3R)-3-Hydroxydodecanoyl-[acyl-carrier protein] + NADP+ <=> 3-Oxododecanoyl-[acp] + NADPH + H+ (R04964, EC 1.1.1.100). Catalysed by 3-oxoacyl-[acyl-carrier protein] reductase: AciPR4_0400, AciPR4_0689, AciPR4_3005, AciPR4_3686, AciPR4_3938, AciPR4_4140.
19) (3R)-3-Hydroxydodecanoyl-[acyl-carrier protein] <=> trans-Dodec-2-enoyl-[acp]. (3R)-3-Hydroxydodecanoyl-[acyl-carrier protein] <=> trans-Dodec-2-enoyl-[acp] + H2O (R04965, EC 4.2.1.59). Catalysed by 3-hydroxyacyl-[acyl-carrier-protein] dehydratase: AciPR4_3684.
20) trans-Dodec-2-enoyl-[acp] <=> Dodecanoyl-[acyl-carrier protein]. Dodecanoyl-[acyl-carrier protein] + NAD+ <=> trans-Dodec-2-enoyl-[acp] + NADH + H+ (R04724, EC 1.3.1.9). Catalysed by enoyl-[acyl-carrier protein] reductase I: AciPR4_0933. Alternatively: Dodecanoyl-[acyl-carrier protein] + NADP+ <=> trans-Dodec-2-enoyl-[acp] + NADPH + H+ (R04725, EC 1.3.1.10). Catalysed by enoyl-[acyl-carrier protein] reductase I: AciPR4_0933.
21) Dodecanoyl-[acyl-carrier protein] + Malonyl-[acyl-carrier protein] => 3-Oxotetradecanoyl-[acp]. Dodecanoyl-[acyl-carrier protein] + Malonyl-[acyl-carrier protein] <=> 3-Oxotetradecanoyl-[acp] + CO2 + Acyl-carrier protein (R04726, EC 2.3.1.179). Catalysed by 3-oxoacyl-[acyl-carrier-protein] synthase II: AciPR4_0288, AciPR4_2110.
22) 3-Oxotetradecanoyl-[acp] <=> (3R)-3-Hydroxytetradecanoyl-[acyl-carrier protein]. (3R)-3-Hydroxytetradecanoyl-[acyl-carrier protein] + NADP+ <=> 3-Oxotetradecanoyl-[acp] + NADPH + H+ (R04566, EC 1.1.1.100). Catalysed by 3-oxoacyl-[acyl-carrier protein] reductase: AciPR4_0400, AciPR4_0689, AciPR4_3005, AciPR4_3686, AciPR4_3938, AciPR4_4140.
23) (3R)-3-Hydroxytetradecanoyl-[acyl-carrier protein] <=> trans-Tetradec-2-enoyl-[acp]. (3R)-3-Hydroxytetradecanoyl-[acyl-carrier protein] <=> trans-Tetradec-2-enoyl-[acp] + H2O (R04568, EC 4.2.1.59). Catalysed by 3-hydroxyacyl-[acyl-carrier-protein] dehydratase: AciPR4_3684.
24) trans-Tetradec-2-enoyl-[acp] <=> Tetradecanoyl-[acp]. Tetradecanoyl-[acp] + NAD+ <=> trans-Tetradec-2-enoyl-[acp] + NADH + H+ (R04966, EC 1.3.1.9). Catalysed by enoyl-[acyl-carrier protein] reductase I: AciPR4_0933. Alternatively: Tetradecanoyl-[acp] + NADP+ <=> trans-Tetradec-2-enoyl-[acp] + NADPH + H+ (R04967, EC 1.3.1.10). Catalysed by enoyl-[acyl-carrier protein] reductase I: AciPR4_0933.
25) Tetradecanoyl-[acp] + Malonyl-[acyl-carrier protein] => 3-Oxohexadecanoyl-[acp]. Tetradecanoyl-[acp] + Malonyl-[acyl-carrier protein] <=> 3-Oxohexadecanoyl-[acp] + CO2 + Acyl-carrier protein (R04968, EC 2.3.1.179). Catalysed by 3-oxoacyl-[acyl-carrier-protein] synthase II: AciPR4_0288, AciPR4_2110.
26) 3-Oxohexadecanoyl-[acp] <=> (3R)-3-Hydroxypalmitoyl-[acyl-carrier protein]. (3R)-3-Hydroxypalmitoyl-[acyl-carrier protein] + NADP+ <=> 3-Oxohexadecanoyl-[acp] + NADPH + H+ (R04543, EC 1.1.1.100). Catalysed by 3-oxoacyl-[acyl-carrier protein] reductase: AciPR4_0400, AciPR4_0689, AciPR4_3005, AciPR4_3686, AciPR4_3938, AciPR4_4140.
27) (3R)-3-Hydroxypalmitoyl-[acyl-carrier protein] <=> trans-Hexadec-2-enoyl-[acp]. (3R)-3-Hydroxypalmitoyl-[acyl-carrier protein] <=> trans-Hexadec-2-enoyl-[acp] + H2O (R04544, EC 4.2.1.59). Catalysed by 3-hydroxyacyl-[acyl-carrier-protein] dehydratase: AciPR4_3684.
28) trans-Hexadec-2-enoyl-[acp] <=> Hexadecanoyl-[acp]. Hexadecanoyl-[acp] + NAD+ <=> trans-Hexadec-2-enoyl-[acp] + NADH + H+ (R04969, EC 1.3.1.9). Catalysed by enoyl-[acyl-carrier protein] reductase I: AciPR4_0933. Alternatively: Hexadecanoyl-[acp] + NADP+ <=> trans-Hexadec-2-enoyl-[acp] + NADPH + H+ (R04970, EC 1.3.1.10). Catalysed by enoyl-[acyl-carrier protein] reductase I: AciPR4_0933.

[Reaction sequence 2 (genes listed for only part of it)]
1) Acetyl-CoA <=> Malonyl-CoA. ATP + Acetyl-CoA + HCO3- <=> ADP + Orthophosphate + Malonyl-CoA (R00742, EC 6.4.1.2). Catalysed by acetyl-CoA carboxylase, biotin carboxylase subunit: AciPR4_2043; acetyl-CoA carboxylase carboxyl transferase subunit alpha: AciPR4_1939; acetyl-CoA carboxylase carboxyl transferase subunit beta: AciPR4_4125; acetyl-CoA carboxylase biotin carboxyl carrier protein: AciPR4_2044.
2) Malonyl-CoA => Malonyl-[acyl-carrier protein]. Malonyl-CoA + Acyl-carrier protein <=> CoA + Malonyl-[acyl-carrier protein] (R01626, EC 2.3.1.39). Catalysed by [acyl-carrier-protein] S-malonyltransferase: AciPR4_3503.
3) From the substrate of step 1: Acetyl-CoA => Acetyl-[acyl-carrier protein]. Reaction R01624. No gene is listed for this step.
4) Acetyl-[acyl-carrier protein] + Malonyl-[acyl-carrier protein] => Acetoacetyl-[acp]. Reaction R04355 (AciPR4_0288, AciPR4_2110), as in step 1 of reaction sequence 1.
Alternative to steps 3-4: Acetyl-CoA + Malonyl-[acyl-carrier protein] => Acetoacetyl-[acp]. Acetyl-CoA + Malonyl-[acyl-carrier protein] <=> Acetoacetyl-[acp] + CoA + CO2 (R10707, EC 2.3.1.180). Catalysed by 3-oxoacyl-[acyl-carrier-protein] synthase III: AciPR4_3127.

[Further reactions]
Hexadecanoic acid => Palmitoyl-CoA. ATP + Hexadecanoic acid + CoA <=> AMP + Palmitoyl-CoA + Diphosphate (R01280, EC 6.2.1.3). Catalysed by long-chain-fatty-acid---CoA ligase: AciPR4_2048.
Acyl-[acyl-carrier protein] + Malonyl-[acyl-carrier protein] => 3-Oxoacyl-[acyl-carrier protein]. Acyl-[acyl-carrier protein] + Malonyl-[acyl-carrier protein] <=> 3-Oxoacyl-[acyl-carrier protein] + CO2 + Acyl-carrier protein (R02768, EC 2.3.1.179). Catalysed by 3-oxoacyl-[acyl-carrier-protein] synthase II: AciPR4_0288, AciPR4_2110.
3-Oxoacyl-[acyl-carrier protein] <=> (3R)-3-Hydroxyacyl-[acyl-carrier protein]. (3R)-3-Hydroxyacyl-[acyl-carrier protein] + NADP+ <=> 3-Oxoacyl-[acyl-carrier protein] + NADPH + H+ (R02767, EC 1.1.1.100). Catalysed by 3-oxoacyl-[acyl-carrier protein] reductase: AciPR4_0400, AciPR4_0689, AciPR4_3005, AciPR4_3686, AciPR4_3938, AciPR4_4140.
(3R)-3-Hydroxyacyl-[acyl-carrier protein] <=> trans-2,3-Dehydroacyl-[acyl-carrier protein]. (3R)-3-Hydroxyacyl-[acyl-carrier protein] <=> trans-2,3-Dehydroacyl-[acyl-carrier protein] + H2O (R10208, EC 4.2.1.59). Catalysed by 3-hydroxyacyl-[acyl-carrier-protein] dehydratase: AciPR4_3684.
trans-2,3-Dehydroacyl-[acyl-carrier protein] <=> Acyl-[acyl-carrier protein]. Acyl-[acyl-carrier protein] + NAD+ <=> trans-2,3-Dehydroacyl-[acyl-carrier protein] + NADH + H+ (R01403, EC 1.3.1.9). Catalysed by enoyl-[acyl-carrier protein] reductase I: AciPR4_0933.
trans-2,3-Dehydroacyl-[acyl-carrier protein] <=> Acyl-[acyl-carrier protein]. Acyl-[acyl-carrier protein] + NADP+ <=> trans-2,3-Dehydroacyl-[acyl-carrier protein] + NADPH + H+ (R01404, EC 1.3.1.10). Catalysed by enoyl-[acyl-carrier protein] reductase I: AciPR4_0933.
Hexadecanoyl-[acp] + Malonyl-[acyl-carrier protein] => 3-Oxostearoyl-[acp]. Hexadecanoyl-[acp] + Malonyl-[acyl-carrier protein] <=> 3-Oxostearoyl-[acp] + Acyl-carrier protein + CO2 (R07762, EC 2.3.1.179). Catalysed by 3-oxoacyl-[acyl-carrier-protein] synthase II: AciPR4_0288, AciPR4_2110.
3-Oxostearoyl-[acp] <=> (3R)-3-Hydroxyoctadecanoyl-[acyl-carrier protein]. 3-Oxostearoyl-[acp] + NADPH + H+ <=> (3R)-3-Hydroxyoctadecanoyl-[acyl-carrier protein] + NADP+ (R07763, EC 1.1.1.100). Catalysed by 3-oxoacyl-[acyl-carrier protein] reductase: AciPR4_0400, AciPR4_0689, AciPR4_3005, AciPR4_3686, AciPR4_3938, AciPR4_4140.
(3R)-3-Hydroxyoctadecanoyl-[acyl-carrier protein] <=> (2E)-Octadecenoyl-[acp]. (3R)-3-Hydroxyoctadecanoyl-[acyl-carrier protein] <=> (2E)-Octadecenoyl-[acp] + H2O (R07764, EC 2.3.1.-, 4.2.1.-). Catalysed by 3-hydroxyacyl-[acyl-carrier-protein] dehydratase: AciPR4_3684.
(2E)-Octadecenoyl-[acp] <=> Octadecanoyl-[acyl-carrier protein]. (2E)-Octadecenoyl-[acp] + NADH + H+ <=> Octadecanoyl-[acyl-carrier protein] + NAD+ (R07765, EC 1.3.1.9). Catalysed by enoyl-[acyl-carrier protein] reductase I: AciPR4_0933.
Long-chain fatty acid => Long-chain acyl-CoA. ATP + Long-chain fatty acid + CoA <=> AMP + Diphosphate + Long-chain acyl-CoA (R00390, EC 6.2.1.3). Catalysed by long-chain-fatty-acid---CoA ligase: AciPR4_2048.

[Other genes on the map]
AciPR4_0287: acyl carrier protein [K02078]
AciPR4_0412: phosphopantetheine-binding protein [K02078]
AciPR4_3492: acyl carrier protein [K02078]

Name of this pathway: Fatty acid biosynthesis - Terriglobus saanensis
KEGG pathway tsa00061
Class: Metabolism > Lipid metabolism

[Modules complete in this genome]
beta-Oxidation, acyl-CoA synthesis (M00086)
Fatty acid biosynthesis, initiation (M00082)
Fatty acid biosynthesis, elongation (M00083)
